L-serine biosynthesis in Paenilisteria riparia FSL S10-1204

Class: Amino-acid biosynthesis. Proteins placed by automatic annotation (unreviewed entries).

Sub-pathway: L-serine from 3-phospho-D-glycerate
Step 1 of 3: phosphoglycerate dehydrogenase (EC 1.1.1.95); 2-oxoglutarate reductase (EC 1.1.1.399). Genes: PRIP_07408 (W7D8V7)
  (2R)-3-phosphoglycerate + NAD(+) = 3-phosphooxypyruvate + NADH + H(+) [RHEA:12641]
  (R)-2-hydroxyglutarate + NAD(+) = 2-oxoglutarate + NADH + H(+) [RHEA:49612]
Step 2 of 3: phosphoserine transaminase (EC 2.6.1.52). Genes: serC (PRIP_07403, W7DDR4)
  O-phospho-L-serine + 2-oxoglutarate = 3-phosphooxypyruvate + L-glutamate [RHEA:14329]
  4-(phosphooxy)-L-threonine + 2-oxoglutarate = (R)-3-hydroxy-2-oxo-4-phosphooxybutanoate + L-glutamate [RHEA:16573]
